DTTP biosynthesis in Thiobaca trueperi

Class: Pyrimidine metabolism. Proteins placed by automatic annotation (unreviewed entries).

Member: thymidylate synthase (EC 2.1.1.45). Genes: thyA (EDC35_10724, A0A4R3MW07)
  dUMP + (6R)-5,10-methylene-5,6,7,8-tetrahydrofolate = 7,8-dihydrofolate + dTMP [RHEA:12104]
